A KEGG organism pathway
Organism: Paenibacillus swuensis (Prokaryotes > Bacteria > Bacilli > Paenibacillus)
Genes are placed on KEGG's reference pathway by orthology. The organism may not use every step.
Only part of this genome's gene assignments is listed here.

Reaction sequence 1
1) Uracil <=> 5,6-Dihydrouracil. 5,6-Dihydrouracil + NAD+ <=> Uracil + NADH + H+ (R00977, EC 1.3.1.1). Catalysed by dihydropyrimidine dehydrogenase (NAD+) subunit PreT: SY83_21840; dihydropyrimidine dehydrogenase (NAD+) subunit PreA: SY83_21835.
2) 5,6-Dihydrouracil <=> 3-Ureidopropionate. 5,6-Dihydrouracil + H2O <=> 3-Ureidopropionate (R02269, EC 3.5.2.2). Catalysed by dihydropyrimidinase: SY83_21830.
3) 3-Ureidopropionate => beta-Alanine. 3-Ureidopropionate + H2O <=> beta-Alanine + CO2 + Ammonia (R00905, EC 3.5.1.6). Catalysed by beta-ureidopropionase / N-carbamoyl-L-amino-acid hydrolase: SY83_21845.
4) New starting compound: Thymine <=> (R)-5,6-Dihydrothymine. (R)-5,6-Dihydrothymine + NAD+ <=> Thymine + NADH + H+ (R11026, EC 1.3.1.1). Catalysed by dihydropyrimidine dehydrogenase (NAD+) subunit PreT: SY83_21840; dihydropyrimidine dehydrogenase (NAD+) subunit PreA: SY83_21835.
5) (R)-5,6-Dihydrothymine <=> (R)-3-Ureidoisobutyrate. (R)-5,6-Dihydrothymine + H2O <=> (R)-3-Ureidoisobutyrate (R03055, EC 3.5.2.2). Catalysed by dihydropyrimidinase: SY83_21830.
6) (R)-3-Ureidoisobutyrate => (R)-3-Amino-2-methylpropanoate. (R)-3-Ureidoisobutyrate + H2O <=> (R)-3-Amino-2-methylpropanoate + CO2 + Ammonia (R04666, EC 3.5.1.6). Catalysed by beta-ureidopropionase / N-carbamoyl-L-amino-acid hydrolase: SY83_21845.

Reaction sequence 2
1) UDP => dUDP. dUDP + Thioredoxin disulfide + H2O <=> Thioredoxin + UDP (R02018, EC 1.17.4.1). Catalysed by ribonucleoside-diphosphate reductase alpha chain: SY83_07820, SY83_20400; ribonucleoside-diphosphate reductase beta chain: SY83_07825.
2) dUDP <=> dUTP. ATP + dUDP <=> ADP + dUTP (R02331, EC 2.7.4.6). Catalysed by nucleoside-diphosphate kinase: SY83_17660, SY83_18575.
3) dUTP => dUMP. dUTP + H2O <=> dUMP + Diphosphate (R02100, EC 3.6.1.23). Catalysed by dUTP diphosphatase: SY83_16300.
4) dUMP => dTMP. dUMP + 5,10-Methylenetetrahydrofolate <=> Dihydrofolate + dTMP (R02101, EC 2.1.1.45). Catalysed by thymidylate synthase: SY83_17570.
5) dTMP => dTDP. ATP + dTMP <=> ADP + dTDP (R02094, EC 2.7.4.9). Catalysed by dTMP kinase: SY83_06625.
6) dTDP <=> dTTP. ATP + dTDP <=> ADP + dTTP (R02093, EC 2.7.4.6). Catalysed by nucleoside-diphosphate kinase: SY83_17660, SY83_18575.

Reaction sequence 3
1) UMP <=> UDP. ATP + UMP <=> ADP + UDP (R00158, EC 2.7.4.22). Catalysed by uridylate kinase: pyrH (SY83_16195).
2) UDP <=> UTP. ATP + UDP <=> ADP + UTP (R00156, EC 2.7.4.6). Catalysed by nucleoside-diphosphate kinase: SY83_17660, SY83_18575.
3) UTP => CTP. ATP + UTP + Ammonia <=> ADP + Orthophosphate + CTP (R00571, EC 6.3.4.2). Catalysed by CTP synthase: SY83_05885. Alternatively: ATP + UTP + L-Glutamine + H2O <=> ADP + Orthophosphate + CTP + L-Glutamate (R00573, EC 6.3.4.2). Catalysed by CTP synthase: SY83_05885.
4) CTP <=> CDP. ATP + CDP <=> ADP + CTP (R00570, EC 2.7.4.6). Catalysed by nucleoside-diphosphate kinase: SY83_17660, SY83_18575.

Reaction sequence 4
1) ADP => dADP. dADP + Thioredoxin disulfide + H2O <=> Thioredoxin + ADP (R02017, EC 1.17.4.1). Catalysed by ribonucleoside-diphosphate reductase alpha chain: SY83_07820, SY83_20400; ribonucleoside-diphosphate reductase beta chain: SY83_07825.
2) dADP => dATP. ATP + dADP <=> ADP + dATP (R01137, EC 2.7.4.6). Catalysed by nucleoside-diphosphate kinase: SY83_17660, SY83_18575.
3) New starting compound: GDP => dGDP. dGDP + Thioredoxin disulfide + H2O <=> GDP + Thioredoxin (R02019, EC 1.17.4.1). Catalysed by ribonucleoside-diphosphate reductase alpha chain: SY83_07820, SY83_20400; ribonucleoside-diphosphate reductase beta chain: SY83_07825.
4) dGDP => dGTP. ATP + dGDP <=> ADP + dGTP (R01857, EC 2.7.4.6). Catalysed by nucleoside-diphosphate kinase: SY83_17660, SY83_18575.
5) New starting compound: CDP => dCDP. dCDP + Thioredoxin disulfide + H2O <=> Thioredoxin + CDP (R02024, EC 1.17.4.1). Catalysed by ribonucleoside-diphosphate reductase alpha chain: SY83_07820, SY83_20400; ribonucleoside-diphosphate reductase beta chain: SY83_07825.
6) dCDP <=> dCTP. ATP + dCDP <=> ADP + dCTP (R02326, EC 2.7.4.6). Catalysed by nucleoside-diphosphate kinase: SY83_17660, SY83_18575.
7) New starting compound: UDP => dUDP. Reaction R02018 (SY83_07820, SY83_20400, SY83_07825), as in step 1 of reaction sequence 2.
8) dUDP <=> dUTP. Reaction R02331 (SY83_17660, SY83_18575), as in step 2 of reaction sequence 2.

Reaction sequence 5
1) L-Glutamine => Carbamoyl phosphate. 2 ATP + L-Glutamine + HCO3- + H2O <=> 2 ADP + Orthophosphate + L-Glutamate + Carbamoyl phosphate (R00575, EC 6.3.5.5). Catalysed by carbamoyl-phosphate synthase large subunit: SY83_15195; carbamoyl-phosphate synthase small subunit: SY83_15190.
2) Carbamoyl phosphate => N-Carbamoyl-L-aspartate. Carbamoyl phosphate + L-Aspartate <=> Orthophosphate + N-Carbamoyl-L-aspartate (R01397, EC 2.1.3.2). Catalysed by aspartate carbamoyltransferase catalytic subunit: SY83_15180.
3) N-Carbamoyl-L-aspartate <=> (S)-Dihydroorotate. (S)-Dihydroorotate + H2O <=> N-Carbamoyl-L-aspartate (R01993, EC 3.5.2.3). Catalysed by dihydroorotase: SY83_15185.
4) (S)-Dihydroorotate <=> Orotate. (S)-Dihydroorotate + Quinone <=> Orotate + Hydroquinone (R01868, EC 1.3.5.2). Catalysed by dihydroorotate dehydrogenase: SY83_20555.
5) Orotate + 5-Phospho-alpha-D-ribose 1-diphosphate <=> Orotidine 5'-phosphate. Orotidine 5'-phosphate + Diphosphate <=> Orotate + 5-Phospho-alpha-D-ribose 1-diphosphate (R01870, EC 2.4.2.10). Catalysed by orotate phosphoribosyltransferase: SY83_15205.
6) Orotidine 5'-phosphate => UMP. Orotidine 5'-phosphate <=> UMP + CO2 (R00965, EC 4.1.1.23). Catalysed by orotidine-5'-phosphate decarboxylase: SY83_15200.

Further reactions
- Uracil => UMP. UMP + Diphosphate <=> Uracil + 5-Phospho-alpha-D-ribose 1-diphosphate (R00966, EC 2.4.2.9). Catalysed by uracil phosphoribosyltransferase: SY83_10685; pyrimidine operon attenuation protein / uracil phosphoribosyltransferase: SY83_15175.
- UMP => Uridine. UMP + H2O <=> Uridine + Orthophosphate (R00963, EC 3.1.3.5). Catalysed by 5'-nucleotidase: SY83_21695.
- Uridine => UMP. ATP + Uridine <=> ADP + UMP (R00964, EC 2.7.1.48). Catalysed by uridine kinase: SY83_19570.
- Uridine => UMP. UTP + Uridine <=> UDP + UMP (R00967). Catalysed by uridine kinase: SY83_19570.
- Uridine => UMP. GTP + Uridine <=> GDP + UMP (R00968, EC 2.7.1.48). Catalysed by uridine kinase: SY83_19570.
- Uridine => UMP. ITP + Uridine <=> IDP + UMP (R00970). Catalysed by uridine kinase: SY83_19570.
- Uridine <=> Uracil. Uridine + Orthophosphate <=> Uracil + alpha-D-Ribose 1-phosphate (R01876, EC 2.4.2.2). Catalysed by pyrimidine-nucleoside phosphorylase: deoA (SY83_18930); purine/pyrimidine-nucleoside phosphorylase: SY83_08730.
- Uridine => UMP. dGTP + Uridine <=> dGDP + UMP (R01880). Catalysed by uridine kinase: SY83_19570.
- Uridine => UMP. dTTP + Uridine <=> dTDP + UMP (R02097). Catalysed by uridine kinase: SY83_19570.
- Uridine => UMP. dCTP + Uridine <=> dCDP + UMP (R02327). Catalysed by uridine kinase: SY83_19570.
- Uridine => UMP. dUTP + Uridine <=> dUDP + UMP (R02332). Catalysed by uridine kinase: SY83_19570.
- dUMP => dUDP. ATP + dUMP <=> ADP + dUDP (R02098, EC 2.7.4.9). Catalysed by dTMP kinase: SY83_06625.
- dUMP => Deoxyuridine. dUMP + H2O <=> Deoxyuridine + Orthophosphate (R02102, EC 3.1.3.5, 3.1.3.89). Catalysed by 5'-nucleotidase: SY83_21695; 5'-deoxynucleotidase: SY83_21530.
- Deoxyuridine => dUMP. ATP + Deoxyuridine <=> ADP + dUMP (R02099, EC 2.7.1.21). Catalysed by thymidine kinase: SY83_19630.
- Deoxyuridine <=> Uracil. Deoxyuridine + Orthophosphate <=> Uracil + 2-Deoxy-D-ribose 1-phosphate (R02484, EC 2.4.2.2). Catalysed by pyrimidine-nucleoside phosphorylase: deoA.
- dTMP => Thymidine. dTMP + H2O <=> Thymidine + Orthophosphate (R01569, EC 3.1.3.5, 3.1.3.89). Catalysed by 5'-nucleotidase: SY83_21695; 5'-deoxynucleotidase: SY83_21530.
- Thymidine => dTMP. ATP + Thymidine <=> ADP + dTMP (R01567, EC 2.7.1.21). Catalysed by thymidine kinase: SY83_19630.
- Thymidine <=> Thymine + 2-Deoxy-D-ribose 1-phosphate. Thymidine + Orthophosphate <=> Thymine + 2-Deoxy-D-ribose 1-phosphate (R01570, EC 2.4.2.2). Catalysed by pyrimidine-nucleoside phosphorylase: deoA; purine/pyrimidine-nucleoside phosphorylase: SY83_08730.
- dTTP => dTMP. dTTP + H2O <=> dTMP + Diphosphate (R11323, EC 3.6.1.-). Catalysed by nucleoside triphosphate pyrophosphatase: SY83_13825.
- UTP => UMP. UTP + H2O <=> UMP + Diphosphate (R00662, EC 3.6.1.-). Catalysed by nucleoside triphosphate pyrophosphatase: SY83_13825.
- CTP => CMP. CTP + H2O <=> CMP + Diphosphate (R00515, EC 3.6.1.-). Catalysed by nucleoside triphosphate pyrophosphatase: SY83_13825.
- Cytosine => Uracil. Cytosine + H2O <=> Uracil + Ammonia (R00974, EC 3.5.4.1). Catalysed by cytosine/creatinine deaminase: SY83_10070.
- Cytosine <=> Cytidine. Cytidine + Orthophosphate <=> Cytosine + alpha-D-Ribose 1-phosphate (R02296, EC 2.4.2.2). Catalysed by pyrimidine-nucleoside phosphorylase: deoA; purine/pyrimidine-nucleoside phosphorylase: SY83_08730.
- Cytidine => CMP. ATP + Cytidine <=> ADP + CMP (R00513, EC 2.7.1.48). Catalysed by uridine kinase: SY83_19570.
- CMP => Cytidine. CMP + H2O <=> Cytidine + Orthophosphate (R00511, EC 3.1.3.5). Catalysed by 5'-nucleotidase: SY83_21695.
- Cytidine => CMP. UTP + Cytidine <=> UDP + CMP (R00516). Catalysed by uridine kinase: SY83_19570.
- CMP <=> CDP. ATP + CMP <=> ADP + CDP (R00512, EC 2.7.4.25). Catalysed by CMP/dCMP kinase: SY83_18700.
- dCMP => dUMP. dCMP + H2O <=> dUMP + Ammonia (R01663, EC 3.5.4.12). Catalysed by dCMP deaminase: SY83_14470.
- dCMP => Deoxycytidine. dCMP + H2O <=> Deoxycytidine + Orthophosphate (R01664, EC 3.1.3.5, 3.1.3.89). Catalysed by 5'-nucleotidase: SY83_21695; 5'-deoxynucleotidase: SY83_21530.
- dCMP <=> dCDP. ATP + dCMP <=> ADP + dCDP (R01665, EC 2.7.4.25). Catalysed by CMP/dCMP kinase: SY83_18700.
- 2'-Deoxy-5-hydroxymethylcytidine-5'-diphosphate => 2'-Deoxy-5-hydroxymethylcytidine-5'-triphosphate. 2'-Deoxy-5-hydroxymethylcytidine-5'-diphosphate + ATP <=> 2'-Deoxy-5-hydroxymethylcytidine-5'-triphosphate + ADP (R00139, EC 2.7.4.6). Catalysed by nucleoside-diphosphate kinase: SY83_17660, SY83_18575.
- Deoxycytidine => Deoxyuridine. Deoxycytidine + H2O <=> Deoxyuridine + Ammonia (R02485, EC 3.5.4.5). Catalysed by cytidine deaminase: SY83_02280, SY83_14785.
- Cytidine => CMP. GTP + Cytidine <=> GDP + CMP (R00517, EC 2.7.1.48). Catalysed by uridine kinase: SY83_19570.
- Cytidine => CMP. dATP + Cytidine <=> dADP + CMP (R01548). Catalysed by uridine kinase: SY83_19570.
- Cytidine => Uridine. Cytidine + H2O <=> Uridine + Ammonia (R01878, EC 3.5.4.5). Catalysed by cytidine deaminase: SY83_02280, SY83_14785.
- Cytidine => CMP. dGTP + Cytidine <=> dGDP + CMP (R02091). Catalysed by uridine kinase: SY83_19570.
- Cytidine => CMP. dCTP + Cytidine <=> dCDP + CMP (R02371). Catalysed by uridine kinase: SY83_19570.
- Cytidine => CMP. dUTP + Cytidine <=> dUDP + CMP (R02372). Catalysed by uridine kinase: SY83_19570.
- 5-Methylcytosine => Thymine. 5-Methylcytosine + H2O <=> Thymine + Ammonia (R01411, EC 3.5.4.1). Catalysed by cytosine/creatinine deaminase: SY83_10070.
- 2',3'-Cyclic UMP => 3'-UMP. 2',3'-Cyclic UMP + H2O <=> 3'-UMP (R03538, EC 3.1.4.16). Catalysed by 2',3'-cyclic-nucleotide 2'-phosphodiesterase: SY83_16420.
- 2',3'-Cyclic CMP => 3'-CMP. 2',3'-Cyclic CMP + H2O <=> 3'-CMP (R03929, EC 3.1.4.16). Catalysed by 2',3'-cyclic-nucleotide 2'-phosphodiesterase: SY83_16420.

Name of this pathway: Pyrimidine metabolism - Paenibacillus swuensis
KEGG pathway pswu00240
Class: Metabolism > Nucleotide metabolism

Modules complete in this genome
- Pyrimidine degradation, uracil => beta-alanine, thymine => 3-aminoisobutanoate (M00046)
- Pyrimidine ribonucleotide biosynthesis, UMP => UDP/UTP,CDP/CTP (M00052)
- Deoxyribonucleotide biosynthesis, ADP/GDP/CDP/UDP => dATP/dGTP/dCTP/dUTP (M00053)
- Pyrimidine deoxyribonucleotide biosynthesis, UDP => dTTP (M00938)
